One subsystem of Path2Models BMID000000141266, a genome-scale metabolic model of Candida glabrata (strain ATCC 2001 / CBS 138 / JCM 3761 / NBRC 0622 / NRRL Y-65): 16 reactions and 23 genes.
The model assigns no subsystems; reactions are grouped by the KEGG pathway of their KEGG reaction, so a group may be only a fragment of its pathway. Arrows are two-way because the pipeline did not curate directions.

- D-fructofuranose 1,6-bisphosphate(4-) <-> D-glyceraldehyde 3-phosphate + glycerone phosphate in the intracellular. D-fructose-1,6-bisphosphate D-glyceraldehyde-3-phosphate-lyase (glycerone-phosphate-forming) (EC 4.1.2.13), encoded by CAGL0L02497g. KEGG R01068, R01070.
- glycerone phosphate <-> D-glyceraldehyde 3-phosphate in the intracellular. D-glyceraldehyde-3-phosphate aldose-ketose-isomerase (EC 5.3.1.1), encoded by CAGL0H08327g. KEGG R01015.
- D-glyceraldehyde + glycerone phosphate <-> D-fructofuranose 1-phosphate(2-) in the intracellular. D-Fructose 1-phosphate D-glyceraldehyde-3-phosphate-lyase (EC 4.1.2.13), encoded by CAGL0L02497g. KEGG R02568.
- H(+) + D-fructofuranose 1,6-bisphosphate(4-) + ADP <-> ATP + beta-D-fructofuranose 6-phosphate(2-) in the intracellular. ATP:D-fructose-6-phosphate 1-phosphotransferase (EC 2.7.1.11), encoded by CAGL0F08041g or CAGL0I05698g or CAGL0L10758g or CAGL0H04939g or CAGL0I04048g. KEGG R00756, R04779.
- H2O + D-fructofuranose 1,6-bisphosphate(4-) <-> beta-D-fructofuranose 6-phosphate(2-) + phosphate in the intracellular. D-Fructose-1,6-bisphosphate 1-phosphohydrolase (EC 3.1.3.11), encoded by CAGL0H04939g or CAGL0I04048g or CAGL0F08041g or CAGL0I05698g or CAGL0L10758g. KEGG R00762, R04780.
- H(+) + ADP + beta-D-fructofuranose 6-phosphate(2-) <-> beta-D-fructofuranose + ATP in the intracellular. ATP:D-fructose 6-phosphotransferase (EC 2.7.1.1, 2.7.1.4), encoded by CAGL0A04829g or CAGL0F00605g or CAGL0H07579g. KEGG R00760, R00867.
- H2O + beta-D-fructofuranose 2-phosphate(2-) <-> beta-D-fructofuranose + phosphate in the intracellular. D-Fructose 2-phosphate phosphatase (EC 3.1.3.-), encoded by CAGL0C04895g. KEGG R00872.
- H2O + beta-D-fructofuranose 2,6-bisphosphate(4-) <-> beta-D-fructofuranose 6-phosphate(2-) + phosphate in the intracellular. beta-D-fructose-2,6-bisphosphate 2-phosphohydrolase (EC 3.1.3.25, 3.1.3.46), encoded by CAGL0G01100g or CAGL0I06094g. KEGG R00763, R02731.
- H(+) + beta-D-fructofuranose 2,6-bisphosphate(4-) + ADP <-> ATP + beta-D-fructofuranose 6-phosphate(2-) in the intracellular. ATP:D-fructose-6-phosphate 2-phosphotransferase (EC 2.7.1.105, 2.7.1.11), encoded by CAGL0C01397g or CAGL0D01100g or CAGL0E01529g. KEGG R02732.
- beta-D-fructofuranose 6-phosphate(2-) <-> D-mannopyranose 6-phosphate(2-) in the intracellular. D-mannose-6-phosphate aldose-ketose-isomerase (EC 5.3.1.8), encoded by CAGL0J02244g. KEGG R00772, R01819.
- H(+) + D-mannopyranose 6-phosphate(2-) + ADP <-> D-mannopyranose + ATP in the intracellular. ATP:D-mannose 6-phosphotransferase (EC 2.7.1.1, 2.7.1.7), encoded by CAGL0A04829g or CAGL0F00605g or CAGL0H07579g. KEGG R01326.
- 2 H(+) + D-mannopyranose 6-phosphate(2-) + Protein histidine <-> D-mannopyranose + Protein N(pi)-phospho-L-histidine in the intracellular. Protein-N(pai)-phosphohistidine:sugar N(pai)-phosphotransferase (EC 2.7.1.69), encoded by CAGL0A04829g or CAGL0F00605g or CAGL0H07579g. KEGG R02630.
- alpha-D-mannose 1-phosphate(2-) <-> D-mannopyranose 6-phosphate(2-) in the intracellular. D-mannose 6-phosphate 1,6-phosphomutase (EC 5.4.2.8), encoded by CAGL0K12848g. KEGG R01818.
- H(+) + NADPH + L-sorbose 1-phosphate <-> D-glucitol 6-phosphate + NADP(+) in the intracellular. R03234 (EC 1.1.1.-), encoded by CAGL0A02816g or CAGL0E05192g or CAGL0I01100g. KEGG R03234.
- H(+) + GTP + alpha-D-mannose 1-phosphate(2-) <-> diphosphate(3-) + GDP-alpha-D-mannose in the intracellular. GTP:alpha-D-mannose-1-phosphate guanylyltransferase (EC 2.7.7.13), encoded by CAGL0D01034g or CAGL0H04983g. KEGG R00885.
- H(+) + GDP-alpha-D-mannose + phosphate <-> H(+) + GDP(2-) + alpha-D-mannose 1-phosphate(2-) in the intracellular. GDP:D-mannose-1-phosphate guanylyltransferase (EC 2.7.7.22), encoded by CAGL0D01034g or CAGL0H04983g. KEGG R00883.

Subsystem: Fructose and mannose metabolism